Pyruvate oxidation in Abyssogena phaseoliformis symbiont OG214

Genome GCF_016592595.1 (Gammaproteobacteria); 3 of 10 orthologous groups present.

- AceF, Pyruvate/2-oxoglutarate dehydrogenase complex, dihydrolipoamide acyltransferase (E2) component (COG0508; EC 2.3.1.12): CVPH_RS07345 (WP_201341120.1, 511 aa)
  N(6)-[(R)-dihydrolipoyl]-L-lysyl-[protein] + acetyl-CoA = N(6)-[(R)-S(8)-acetyldihydrolipoyl]-L-lysyl-[protein] + CoA
- PorD, Pyruvate:ferredoxin oxidoreductase or related 2-oxoacid:ferredoxin oxidoreductase, delta subunit (COG1144; EC 1.2.7.1): CVPH_RS06735 (WP_201340946.1, 654 aa)
  2 oxidized [2Fe-2S]-[ferredoxin] + pyruvate + CoA = 2 reduced [2Fe-2S]-[ferredoxin] + acetyl-CoA + CO2 + H(+)
- AceE, Pyruvate dehydrogenase complex, dehydrogenase (E1) component (COG2609; EC 1.2.4.1): CVPH_RS02845 (WP_201341985.1, 883 aa)
  N(6)-[(R)-lipoyl]-L-lysyl-[protein] + pyruvate + H(+) = N(6)-[(R)-S(8)-acetyldihydrolipoyl]-L-lysyl-[protein] + CO2
Not found in this genome: AcoB (COG0022), PorA (COG0674), PorB (COG1013), PorG (COG1014), AcoA (COG1071), PflD (COG1882), PDC1 (COG3961)
